PpGpp biosynthesis in Nocardioides albertanoniae

Class: Purine metabolism. Proteins placed by automatic annotation (unreviewed entries).

Sub-pathway: ppGpp from GTP
Step 1 of 2: GTP diphosphokinase (EC 2.7.6.5). Genes: FB381_2174 (A0A543A6P8)
  GTP + ATP = guanosine 3'-diphosphate 5'-triphosphate + AMP [RHEA:22088]
